Organism: Culex quinquefasciatus. Proteins placed by automatic annotation (unreviewed entries).

Member: alpha-1,3-mannosyl-glycoprotein 2-beta-N-acetylglucosaminyltransferase (EC 2.4.1.101). Genes: 6035602 (B0WAL8)
  N(4)-(alpha-D-Man-(1->3)-[alpha-D-Man-(1->3)-[alpha-D-Man-(1->6)]-alpha-D-Man-(1->6)]-beta-D-Man-(1->4)-beta-D-GlcNAc-(1->4)-beta-D-GlcNAc)-L-asparaginyl-[protein] (N-glucan mannose isomer 5A1,2) + UDP-N-acetyl-alpha-D-glucosamine = N(4)-{beta-D-GlcNAc-(1->2)-alpha-D-Man-(1->3)-[alpha-D-Man-(1->3)-[alpha-D-Man-(1->6)]-alpha-D-Man-(1->6)]-beta-D-Man-(1->4)-beta-D-GlcNAc-(1->4)-beta-D-GlcNAc}-L-asparaginyl-[protein] + UDP + H(+) [RHEA:11456]
Member: alpha-1,6-mannosyl-glycoprotein 2-beta-N-acetylglucosaminyltransferase (EC 2.4.1.143). Genes: 6035340 (B0WA17), 6035341 (B0WA18)
  an N(4)-{beta-D-GlcNAc-(1->2)-alpha-D-Man-(1->3)-[alpha-D-Man-(1->6)]-beta-D-Man-(1->4)-beta-D-GlcNAc-(1->4)-beta-D-GlcNAc}-L-asparaginyl-[protein] + UDP-N-acetyl-alpha-D-glucosamine = N(4)-{beta-D-GlcNAc-(1->2)-alpha-D-Man-(1->3)-[beta-D-GlcNAc-(1->2)-alpha-D-Man-(1->6)]-beta-D-Man-(1->4)-beta-D-GlcNAc-(1->4)-beta-D-GlcNAc}-L-asparaginyl-[protein] + UDP + H(+) [RHEA:12941]
Member: glycoprotein 6-alpha-L-fucosyltransferase (EC 2.4.1.68). Genes: 6040490 (B0WME2)
  N(4)-{beta-D-GlcNAc-(1->2)-alpha-D-Man-(1->3)-[beta-D-GlcNAc-(1->2)-alpha-D-Man-(1->6)]-beta-D-Man-(1->4)-beta-D-GlcNAc-(1->4)-beta-D-GlcNAc}-L-asparaginyl-[protein] + GDP-beta-L-fucose = an N(4)-{beta-D-GlcNAc-(1->2)-alpha-D-Man-(1->3)-[beta-D-GlcNAc-(1->2)-alpha-D-Man-(1->6)]-beta-D-Man-(1->4)-beta-D-GlcNAc-(1->4)-[alpha-L-Fuc-(1->6)]-beta-D-GlcNAc}-L-asparaginyl-[protein] + GDP + H(+) [RHEA:12985]
Member: UDP-N-acetylglucosamine--dolichyl-phosphate N-acetylglucosaminephosphotransferase (EC 2.7.8.15). Genes: 6031838 (B0W1F7)
  a di-trans,poly-cis-dolichyl phosphate + UDP-N-acetyl-alpha-D-glucosamine = an N-acetyl-alpha-D-glucosaminyl-diphospho-di-trans,poly-cis-dolichol + UMP [RHEA:13289]
Member: dolichyldiphosphatase (EC 3.6.1.43). Genes: 6035029 (B0W990)
  a di-trans,poly-cis-dolichyl diphosphate + H2O = a di-trans,poly-cis-dolichyl phosphate + phosphate + H(+) [RHEA:14385]
Member: xylosylprotein 4-beta-galactosyltransferase (EC 2.4.1.133). Genes: 6048333 (B0X6J8)
  3-O-(beta-D-xylosyl)-L-seryl-[protein] + UDP-alpha-D-galactose = 3-O-(beta-D-galactosyl-(1->4)-beta-D-xylosyl)-L-seryl-[protein] + UDP + H(+) [RHEA:15297]
Member: dolichyl-phosphate-mannose--protein mannosyltransferase (EC 2.4.1.109). Genes: 6033075 (B0W4D3), 6037849 (B0WG88), 6044628 (B0WXJ2)
  a di-trans,poly-cis-dolichyl beta-D-mannosyl phosphate + L-seryl-[protein] = 3-O-(alpha-D-mannosyl)-L-seryl-[protein] + a di-trans,poly-cis-dolichyl phosphate + H(+) [RHEA:17377]
  a di-trans,poly-cis-dolichyl beta-D-mannosyl phosphate + L-threonyl-[protein] = 3-O-(alpha-D-mannosyl)-L-threonyl-[protein] + a di-trans,poly-cis-dolichyl phosphate + H(+) [RHEA:53396]
Member: dolichyl-phosphate beta-D-mannosyltransferase (EC 2.4.1.83). Genes: 6034401 (B0W7N5)
  a di-trans,poly-cis-dolichyl phosphate + GDP-alpha-D-mannose = a di-trans,poly-cis-dolichyl beta-D-mannosyl phosphate + GDP [RHEA:21184]
Member: dolichyl-diphosphooligosaccharide--protein glycotransferase (EC 2.4.99.18). Genes: 6040919 (B0WNG3), 6049044 (B0X8A0)
  a di-trans,poly-cis-dolichyl diphosphooligosaccharide + L-asparaginyl-[protein] = N(4)-(oligosaccharide-(1->4)-N-acetyl-beta-D-glucosaminyl-(1->4)-N-acetyl-beta-D-glucosaminyl)-L-asparaginyl-[protein] + a di-trans,poly-cis-dolichyl diphosphate + H(+) [RHEA:22980]
Member: galactosylgalactosylxylosylprotein 3-beta-glucuronosyltransferase (EC 2.4.1.135). Genes: 6035844 (B0WB76), 6039476 (B0WK46), 6041483 (B0WPV1)
  3-O-(beta-D-galactosyl-(1->3)-beta-D-galactosyl-(1->4)-beta-D-xylosyl)-L-seryl-[protein] + UDP-alpha-D-glucuronate = 3-O-(beta-D-GlcA-(1->3)-beta-D-Gal-(1->3)-beta-D-Gal-(1->4)-beta-D-Xyl)-L-seryl-[protein] + UDP + H(+) [RHEA:24168]
Member: GDP-Man:Man3GlcNAc2-PP-dolichol alpha-1,2-mannosyltransferase (EC 2.4.1.131). Genes: 6050982 (B0XCW3)
  an alpha-D-Man-(1->3)-[alpha-D-Man-(1->6)]-beta-D-Man-(1->4)-beta-D-GlcNAc-(1->4)-alpha-D-GlcNAc-diphospho-di-trans,poly-cis-dolichol + 2 GDP-alpha-D-mannose = an alpha-D-Man-(1->2)-alpha-D-Man-(1->2)-alpha-D-Man-(1->3)-[alpha-D-Man-(1->6)]-beta-D-Man-(1->4)-beta-D-GlcNAc-(1->4)-alpha-D-GlcNAc-diphospho-di-trans,poly-cis-dolichol + 2 GDP + 2 H(+) [RHEA:29523]
Member: dolichyl-P-Man:Man7GlcNAc2-PP-dolichol alpha-1,6-mannosyltransferase (EC 2.4.1.260). Genes: 6041788 (B0WQI5)
  an alpha-D-Man-(1->2)-alpha-D-Man-(1->2)-alpha-D-Man-(1->3)-[alpha-D-Man-(1->2)-alpha-D-Man-(1->3)-alpha-D-Man-(1->6)]-beta-D-Man-(1->4)-beta-D-GlcNAc-(1->4)-alpha-D-GlcNAc-diphospho-di-trans,poly-cis-dolichol + a di-trans,poly-cis-dolichyl beta-D-mannosyl phosphate = an alpha-D-Man-(1->2)-alpha-D-Man-(1->2)-alpha-D-Man-(1->3)-[alpha-D-Man-(1->2)-alpha-D-Man-(1->3)-[alpha-D-Man-(1->6)]-alpha-D-Man-(1->6)]-beta-D-Man-(1->4)-beta-D-GlcNAc-(1->4)-alpha-D-GlcNAc-diphospho-di-trans,poly-cis-dolichol + a di-trans,poly-cis-dolichyl phosphate + H(+) [RHEA:29535]
Member. Genes: 6051969 (B0XF90), 6054273 (B0XKP5)
  3-O-[beta-D-Xyl-(1->4)-Rib-ol-P-Rib-ol-P-3-beta-D-GalNAc-(1->3)-beta-D-GlcNAc-(1->4)-(O-6-P-alpha-D-Man)]-Thr-[protein] + UDP-alpha-D-glucuronate = 3-O-[beta-D-GlcA-(1->3)-beta-D-Xyl-(1->4)-Rib-ol-P-Rib-ol-P-3-beta-D-GalNAc-(1->3)-beta-D-GlcNAc-(1->4)-(O-6-P-alpha-D-Man)]-Thr-[protein] + UDP + H(+) [RHEA:46860]
Member: polypeptide N-acetylgalactosaminyltransferase (EC 2.4.1.41). Genes: 6037661 (B0WFR4), 6040132 (B0WLK6), 6041406 (B0WPN5), 6047166 (B0X3N7)
  L-threonyl-[protein] + UDP-N-acetyl-alpha-D-galactosamine = a 3-O-[N-acetyl-alpha-D-galactosaminyl]-L-threonyl-[protein] + UDP + H(+) [RHEA:52424]
  L-seryl-[protein] + UDP-N-acetyl-alpha-D-galactosamine = a 3-O-[N-acetyl-alpha-D-galactosaminyl]-L-seryl-[protein] + UDP + H(+) [RHEA:23956]
Member: ditrans,polycis-polyprenyl diphosphate synthase [(2E,6E)-farnesyl diphosphate specific] (EC 2.5.1.87). Genes: 6049815 (B0XA49)
  n isopentenyl diphosphate + (2E,6E)-farnesyl diphosphate = a di-trans,poly-cis-polyprenyl diphosphate + n diphosphate [RHEA:53008]
Member: dolichyl-phosphate-mannose--protein mannosyltransferase (EC 2.4.1.109). Genes: 6047770 (B0X561)
  a di-trans,poly-cis-dolichyl beta-D-mannosyl phosphate + L-threonyl-[protein] = 3-O-(alpha-D-mannosyl)-L-threonyl-[protein] + a di-trans,poly-cis-dolichyl phosphate + H(+) [RHEA:53396]
  a di-trans,poly-cis-dolichyl beta-D-mannosyl phosphate + L-seryl-[protein] = 3-O-(alpha-D-mannosyl)-L-seryl-[protein] + a di-trans,poly-cis-dolichyl phosphate + H(+) [RHEA:17377]
Member. Genes: 6038965 (B0WIX0)
  N(4)-(alpha-D-Man-(1->2)-alpha-D-Man-(1->2)-alpha-D-Man-(1->3)-[alpha-D-Man-(1->2)-alpha-D-Man-(1->3)-[alpha-D-Man-(1->2)-alpha-D-Man-(1->6)]-alpha-D-Man-(1->6)]-beta-D-Man-(1->4)-beta-D-GlcNAc-(1->4)-beta-D-GlcNAc)-L-asparaginyl-[protein] (N-glucan mannose isomer 9A1,2,3B1,2,3) + UDP-alpha-D-glucose = N(4)-(alpha-D-Glc-(1->3)-alpha-D-Man-(1->2)-alpha-D-Man-(1->2)-alpha-D-Man-(1->3)-[alpha-D-Man-(1->2)-alpha-D-Man-(1->3)-[alpha-D-Man-(1->2)-alpha-D-Man-(1->6)]-alpha-D-Man-(1->6)]-beta-D-Man-(1->4)-beta-D-GlcNAc-(1->4)-beta-D-GlcNAc)-L-asparaginyl-[protein] + UDP + H(+) [RHEA:61304]
Member: peptide-O-fucosyltransferase (EC 2.4.1.221). Genes: 6046503 (B0X217)
  L-seryl-[protein] + GDP-beta-L-fucose = 3-O-(alpha-L-fucosyl)-L-seryl-[protein] + GDP + H(+) [RHEA:63644]
  L-threonyl-[protein] + GDP-beta-L-fucose = 3-O-(alpha-L-fucosyl)-L-threonyl-[protein] + GDP + H(+) [RHEA:70491]
Member: polyprenal reductase (EC 1.3.1.94). Genes: 6041056 (B0WNT3)
  a di-trans,poly-cis-dolichal + NADP(+) = a di-trans,poly-cis-polyprenal + NADPH + H(+) [RHEA:80727]
Other members. Genes: 6031097 (B0VZR0), 6031310 (B0W093), 6032622 (B0W3B0), 6032679 (B0W3F5), 6034141 (B0W718), 6034151 (B0W726), 6034884 (B0W8T7), 6035339 (B0WA16), 6036122 (B0WBY1), 6036981 (B0WE14), 6037255 (B0WEI4), 6037188 (B0WEI6), 6037189 (B0WEI7), 6037191 (B0WEI8), 6037663 (B0WFR6), 6038173 (B0WH20), 6038175 (B0WH22), 6038176 (B0WH23), 6040941 (B0WNI5), 6043309 (B0WUB9), 6044399 (B0WWZ8), 6046070 (B0X104), 6047170 (B0X3P1), 6048211 (B0X692), 6051216 (B0XDH0), 6051687 (B0XEL3), CPIJ009408 (A0A1S4JRE5)

Pathway: protein glycosylation (protein modification) in Culex quinquefasciatus.
